Organism: Collinsella stercoris DSM 13279. Proteins placed by automatic annotation (unreviewed entries).

Sub-pathway: L-isoleucine from 2-oxobutanoate
Step 4 of 4: branched-chain-amino-acid transaminase (EC 2.6.1.42). Genes: ilvE (COLSTE_00953, B6GA58)
  L-isoleucine + 2-oxoglutarate = (S)-3-methyl-2-oxopentanoate + L-glutamate [RHEA:24801]
  L-leucine + 2-oxoglutarate = 4-methyl-2-oxopentanoate + L-glutamate [RHEA:18321]
  L-valine + 2-oxoglutarate = 3-methyl-2-oxobutanoate + L-glutamate [RHEA:24813]

Pathway: L-isoleucine biosynthesis (amino-acid biosynthesis) in Collinsella stercoris DSM 13279.
